Organism: Methylacidiphilum caldifontis. Proteins placed by automatic annotation (unreviewed entries).

Other members. Genes: A7Q10_04155 (A0A4Y8PGW4)

Pathway: nitrate reduction (assimilation) (nitrogen metabolism) in Methylacidiphilum caldifontis.
